AGORA2 Hafnia alvei ERR2221402: Butanoate metabolism
Organism: Hafnia alvei ERR2221402
6 reactions and 7 genes.
Reactions are grouped by the subsystem they have in other AGORA2 strains.

1. (S)-3-Hydroxybutanoyl-coa[c] 3-epimerase, EC 5.1.2.3
   (S)-3-hydroxybutanoyl-CoA(4-) <=> (R)-3-hydroxybutanoyl-CoA(4-)  (cytoplasm)
   Genes: ERR2221402.contigs.RAST.CDS.393 or ERR2221402.contigs.RAST.CDS.446
   MetaNetX MNXR6494

2. Acetyl-CoA:acetoacetyl-CoA transferase, reversible, EC 2.8.3.8
   Acetoacetyl-CoA + Acetate <=> Acetoacetate + Acetyl-CoA  (cytoplasm)
   Genes: ERR2221402.contigs.RAST.CDS.2889 and ERR2221402.contigs.RAST.CDS.2890
   MetaNetX MNXR340

3. Acetyl-CoA:butyrate-CoA transferase, reversible, EC 2.8.3.8
   Acetate + Butanoyl-CoA <=> Acetyl-CoA + Butyrate  (cytoplasm)
   Genes: ERR2221402.contigs.RAST.CDS.2890 and ERR2221402.contigs.RAST.CDS.2889
   MetaNetX MNXR980

4. acetolactate decarboxylase, EC 4.1.1.5
   (S)-2-Acetolactate + H+ => (R)-Acetoin + CO2  (cytoplasm)
   Genes: ERR2221402.contigs.RAST.CDS.4041
   MetaNetX MNXR79588

5. acyl-CoA dehydrogenase (butanoyl-CoA), EC 1.3.8.1
   crotonoyl-CoA(4-) + H+ + NADH <=> Butanoyl-CoA + NAD+  (cytoplasm)
   Genes: ERR2221402.contigs.RAST.CDS.3026
   MetaNetX MNXR410

6. succinate-semialdehyde dehydrogenase (NAD), reversible, EC 1.2.1.16, 1.2.1.24
   H2O + NAD+ + Succinic semialdehyde <=> 2 H+ + NADH + Succinate  (cytoplasm)
   Genes: ERR2221402.contigs.RAST.CDS.3485
   MetaNetX MNXR4909

Genes: ERR2221402.contigs.RAST.CDS.393, ERR2221402.contigs.RAST.CDS.446, ERR2221402.contigs.RAST.CDS.2889, ERR2221402.contigs.RAST.CDS.2890, ERR2221402.contigs.RAST.CDS.4041, ERR2221402.contigs.RAST.CDS.3026, ERR2221402.contigs.RAST.CDS.3485